Regulon: M569_02300 targets (part 1 of 2)
Species: Genlisea aurea
Database: PlantRegMap
Method: promoter scan with the factor's binding motif, no further support

Genes with the motif in their promoter (3378):
M569_10976, M569_04155, M569_13754, M569_09117, M569_00894, M569_04970, M569_01531, M569_01084, M569_01357, M569_01261, M569_04437, M569_13984, M569_08337, M569_07627, M569_11107, M569_09565, M569_15750, M569_14654, M569_13152, M569_13114, M569_14967, M569_17310, M569_02280, M569_16271, M569_06616,
M569_09710, M569_07210, M569_10225, M569_10217, M569_16376, M569_13320, M569_11127, M569_07735, M569_10896, M569_07811, M569_16991, M569_14915, M569_00720, M569_08924, M569_15339, M569_04898, M569_04096, M569_13478, M569_00404, M569_11516, M569_11624, M569_09246, M569_05965, M569_14007, M569_03470,
M569_04888, M569_13068, M569_16520, M569_06974, M569_09915, M569_14964, M569_16265, M569_10899, M569_06279, M569_13718, M569_03507, M569_14698, M569_14782, M569_00823, M569_05801, M569_08355, M569_06662, M569_16360, M569_05102, M569_08283, M569_01102, M569_11626, M569_12049, M569_08642, M569_16484,
M569_15118, M569_14199, M569_12207, M569_10329, M569_03090, M569_09854, M569_12130, M569_10886, M569_09946, M569_09190, M569_02167, M569_10694, M569_15939, M569_08872, M569_00513, M569_09077, M569_00176, M569_14367, M569_12152, M569_14083, M569_07684, M569_04080, M569_15505, M569_08921, M569_04346,
M569_05250, M569_08608, M569_11478, M569_10610, M569_14733, M569_12570, M569_16887, M569_02197, M569_15861, M569_17343, M569_12701, M569_04170, M569_12310, M569_07557, M569_08339, M569_01282, M569_17204, M569_14885, M569_02928, M569_17386, M569_13097, M569_17517, M569_15397, M569_15163, M569_03648,
M569_01281, M569_17416, M569_14764, M569_13095, M569_16006, M569_08397, M569_14189, M569_10160, M569_17605, M569_04731, M569_13363, M569_12584, M569_11726, M569_00548, M569_13422, M569_13891, M569_15059, M569_16943, M569_11307, M569_02781, M569_09391, M569_13298, M569_12613, M569_14489, M569_12237,
M569_12099, M569_10261, M569_15923, M569_14817, M569_00835, M569_12914, M569_01800, M569_12882, M569_05322, M569_11441, M569_14851, M569_15030, M569_05639, M569_12849, M569_04729, M569_01681, M569_06467, M569_17681, M569_16717, M569_02515, M569_16295, M569_02752, M569_04759, M569_09312, M569_00473,
M569_01255, M569_09937, M569_02191, M569_08885, M569_08062, M569_02754, M569_15016, M569_03780, M569_17115, M569_07405, M569_09142, M569_09904, M569_05803, M569_08604, M569_07429, M569_00590, M569_10450, M569_04913, M569_05603, M569_01544, M569_11954, M569_16186, M569_06160, M569_03744, M569_08121,
M569_13337, M569_11151, M569_03489, M569_07479, M569_10522, M569_05291, M569_12678, M569_10657, M569_15148, M569_14247, M569_06826, M569_16611, M569_15588, M569_13973, M569_02018, M569_00957, M569_05452, M569_12452, M569_09261, M569_11158, M569_16913, M569_01274, M569_11839, M569_08759, M569_11142,
M569_12581, M569_07290, M569_08923, M569_01367, M569_02078, M569_10903, M569_00279, M569_13343, M569_14485, M569_09521, M569_11106, M569_12371, M569_14030, M569_06560, M569_12644, M569_15146, M569_09549, M569_13542, M569_00320, M569_14086, M569_03493, M569_03179, M569_05864, M569_02154, M569_16732,
M569_03166, M569_07228, M569_09598, M569_11673, M569_00877, M569_10772, M569_00743, M569_09333, M569_12964, M569_06815, M569_00878, M569_17742, M569_08426, M569_17537, M569_02239, M569_05023, M569_02099, M569_03773, M569_03771, M569_05994, M569_03629, M569_13636, M569_01684, M569_01876, M569_12961,
M569_13396, M569_00464, M569_01713, M569_03452, M569_07336, M569_10783, M569_05381, M569_08005, M569_08112, M569_04293, M569_00719, M569_08502, M569_07618, M569_06418, M569_13896, M569_00846, M569_17268, M569_13940, M569_05431, M569_16159, M569_08195, M569_00961, M569_14593, M569_04963, M569_12277,
M569_04908, M569_12691, M569_06810, M569_06322, M569_14668, M569_09625, M569_06292, M569_12579, M569_17091, M569_00984, M569_16934, M569_15847, M569_14711, M569_10559, M569_14805, M569_03736, M569_13791, M569_15723, M569_11722, M569_15784, M569_05892, M569_09100, M569_06126, M569_10316, M569_17578,
M569_12308, M569_14398, M569_08193, M569_13991, M569_00754, M569_03548, M569_05997, M569_09358, M569_05224, M569_09112, M569_01506, M569_04881, M569_11122, M569_00220, M569_04022, M569_02858, M569_07064, M569_02253, M569_02644, M569_15789, M569_09985, M569_00972, M569_16950, M569_07151, M569_04167,
M569_11141, M569_03764, M569_00785, M569_08907, M569_08515, M569_00631, M569_02471, M569_07620, M569_09885, M569_03407, M569_11315, M569_08438, M569_01648, M569_14602, M569_08558, M569_08833, M569_13360, M569_14452, M569_08731, M569_02747, M569_00623, M569_12184, M569_07188, M569_05482, M569_17540,
M569_00345, M569_11010, M569_02109, M569_01421, M569_06153, M569_00503, M569_16504, M569_06138, M569_07576, M569_04199, M569_01862, M569_06205, M569_10752, M569_09121, M569_10138, M569_13486, M569_11607, M569_00215, M569_02579, M569_02295, M569_17217, M569_13296, M569_01594, M569_07757, M569_07837,
M569_07706, M569_01142, M569_03180, M569_05171, M569_01396, M569_07267, M569_08982, M569_05041, M569_17542, M569_16959, M569_05448, M569_08122, M569_11739, M569_08040, M569_01124, M569_07125, M569_03860, M569_05261, M569_10762, M569_12402, M569_04459, M569_11023, M569_16715, M569_16071, M569_05440,
M569_06715, M569_16346, M569_00340, M569_08105, M569_15245, M569_15833, M569_10045, M569_16339, M569_04705, M569_01106, M569_16379, M569_12020, M569_12740, M569_05402, M569_10297, M569_01806, M569_09290, M569_03641, M569_06663, M569_01604, M569_08421, M569_08218, M569_04376, M569_00608, M569_11236,
M569_14067, M569_04131, M569_04946, M569_01888, M569_13445, M569_04347, M569_16421, M569_13962, M569_02275, M569_14919, M569_12594, M569_13635, M569_08866, M569_17082, M569_02458, M569_12403, M569_11778, M569_16241, M569_15318, M569_04070, M569_07867, M569_14299, M569_06400, M569_06935, M569_02314,
M569_16532, M569_10064, M569_11437, M569_05549, M569_05187, M569_10922, M569_09940, M569_10814, M569_10331, M569_06890, M569_04328, M569_09164, M569_14370, M569_01076, M569_03916, M569_09593, M569_11935, M569_05324, M569_15480, M569_07005, M569_17287, M569_16500, M569_14746, M569_08422, M569_02770,
M569_02194, M569_07350, M569_01953, M569_05032, M569_01307, M569_01628, M569_16293, M569_00261, M569_17372, M569_07260, M569_15695, M569_07297, M569_14776, M569_11001, M569_14560, M569_03805, M569_14753, M569_15910, M569_15055, M569_06577, M569_11653, M569_10384, M569_16685, M569_14484, M569_11664,
M569_10806, M569_10284, M569_00661, M569_06324, M569_16127, M569_16607, M569_08315, M569_15175, M569_05693, M569_03091, M569_11015, M569_07959, M569_17371, M569_09407, M569_13823, M569_17012, M569_02540, M569_06969, M569_01054, M569_02887, M569_09601, M569_14373, M569_05557, M569_15953, M569_07029,
M569_13866, M569_05602, M569_16982, M569_06457, M569_06965, M569_12437, M569_13173, M569_03983, M569_03399, M569_11608, M569_07794, M569_00025, M569_16152, M569_00702, M569_03992, M569_04613, M569_16818, M569_00235, M569_05393, M569_14774, M569_08693, M569_10258, M569_03826, M569_11841, M569_08418,
M569_03256, M569_09420, M569_16330, M569_15134, M569_01336, M569_01269, M569_08776, M569_00297, M569_14106, M569_10498, M569_09123, M569_09072, M569_00647, M569_09756, M569_03456, M569_13416, M569_00177, M569_12171, M569_08615, M569_12433, M569_10024, M569_11593, M569_02042, M569_08736, M569_15499,
M569_10844, M569_01971, M569_08532, M569_13524, M569_17529, M569_14993, M569_02816, M569_08956, M569_16168, M569_02601, M569_07947, M569_03170, M569_05434, M569_04103, M569_12027, M569_11495, M569_14245, M569_16567, M569_02539, M569_03373, M569_09198, M569_10136, M569_15295, M569_04747, M569_14410,
M569_00223, M569_03492, M569_00703, M569_14014, M569_08440, M569_16439, M569_01296, M569_12153, M569_16479, M569_10313, M569_14142, M569_09183, M569_08659, M569_02951, M569_13395, M569_09209, M569_00727, M569_13423, M569_05553, M569_17173, M569_14411, M569_00493, M569_03345, M569_17019, M569_09746,
M569_12256, M569_15864, M569_14531, M569_11348, M569_14666, M569_17068, M569_07970, M569_15034, M569_02808, M569_05149, M569_12890, M569_12928, M569_00249, M569_11636, M569_05108, M569_10581, M569_08069, M569_03044, M569_17218, M569_12263, M569_05539, M569_12501, M569_06184, M569_07833, M569_11944,
M569_02030, M569_09956, M569_04204, M569_08048, M569_12383, M569_08055, M569_11109, M569_01776, M569_04211, M569_04578, M569_09267, M569_17038, M569_02265, M569_17047, M569_14648, M569_01415, M569_01906, M569_02009, M569_01019, M569_01286, M569_13026, M569_03253, M569_02001, M569_14569, M569_06203,
M569_02215, M569_01498, M569_10100, M569_03941, M569_07250, M569_09750, M569_02448, M569_00354, M569_15399, M569_13730, M569_04417, M569_15170, M569_14351, M569_15619, M569_12259, M569_04927, M569_01829, M569_16422, M569_15212, M569_15509, M569_12623, M569_14955, M569_13060, M569_02736, M569_16209,
M569_04587, M569_04020, M569_05866, M569_02843, M569_15944, M569_06440, M569_02317, M569_15194, M569_02175, M569_08711, M569_06342, M569_15822, M569_05911, M569_05928, M569_02788, M569_13607, M569_01210, M569_04158, M569_11336, M569_01174, M569_06704, M569_14281, M569_10980, M569_05746, M569_11147,
M569_09178, M569_03865, M569_13156, M569_10846, M569_12150, M569_03304, M569_15835, M569_16031, M569_03640, M569_17582, M569_00353, M569_09075, M569_02010, M569_01653, M569_00797, M569_15046, M569_00470, M569_06901, M569_14659, M569_06259, M569_02854, M569_05979, M569_01821, M569_13902, M569_04656,
M569_16727, M569_03547, M569_15282, M569_15719, M569_07791, M569_14322, M569_17281, M569_03443, M569_13572, M569_17495, M569_16375, M569_04761, M569_17344, M569_16616, M569_15330, M569_08820, M569_10430, M569_17205, M569_11627, M569_17174, M569_03801, M569_16270, M569_06267, M569_00118, M569_12887,
M569_09731, M569_06351, M569_13154, M569_17133, M569_13322, M569_13245, M569_06772, M569_13992, M569_00506, M569_08261, M569_10717, M569_17422, M569_08575, M569_16896, M569_16190, M569_09175, M569_16734, M569_04154, M569_06278, M569_15062, M569_06749, M569_09023, M569_03623, M569_01967, M569_00792,
M569_11263, M569_03385, M569_00937, M569_06432, M569_04345, M569_07072, M569_15020, M569_11124, M569_04603, M569_05170, M569_02392, M569_04981, M569_08484, M569_06187, M569_07809, M569_17432, M569_17443, M569_11992, M569_00405, M569_02668, M569_00969, M569_12082, M569_11533, M569_04890, M569_04240,
M569_09159, M569_03510, M569_06137, M569_13729, M569_06087, M569_01032, M569_14884, M569_14296, M569_04925, M569_16927, M569_13960, M569_08628, M569_01927, M569_01248, M569_08398, M569_14048, M569_08656, M569_15214, M569_15765, M569_10773, M569_17325, M569_08617, M569_10322, M569_14157, M569_10280,
M569_06611, M569_04669, M569_01101, M569_15578, M569_06315, M569_00140, M569_00434, M569_03521, M569_03631, M569_04909, M569_07387, M569_05527, M569_12625, M569_16274, M569_01566, M569_11352, M569_05838, M569_14486, M569_13069, M569_04562, M569_07891, M569_13437, M569_09061, M569_08340, M569_00147,
M569_08875, M569_05446, M569_10457, M569_14225, M569_02096, M569_02445, M569_09018, M569_01884, M569_04781, M569_11249, M569_17160, M569_07017, M569_05178, M569_12425, M569_02972, M569_02206, M569_10435, M569_05247, M569_13117, M569_05256, M569_16622, M569_04071, M569_05071, M569_10144, M569_08436,
M569_07056, M569_15139, M569_11198, M569_03552, M569_01222, M569_17645, M569_12933, M569_17168, M569_08131, M569_08134, M569_06069, M569_13290, M569_15825, M569_11833, M569_07578, M569_09618, M569_07280, M569_13938, M569_17347, M569_13939, M569_06732, M569_16125, M569_14208, M569_07156, M569_02066,
M569_06148, M569_09796, M569_04809, M569_00663, M569_16635, M569_08272, M569_15266, M569_04339, M569_08111, M569_12121, M569_08106, M569_04912, M569_15303, M569_17051, M569_09264, M569_03318, M569_07732, M569_11372, M569_10856, M569_11140, M569_11675, M569_13394, M569_02301, M569_03519, M569_16227,
M569_05587, M569_10373, M569_11460, M569_09859, M569_04379, M569_11452, M569_15438, M569_10050, M569_02133, M569_09817, M569_12093, M569_02857, M569_07924, M569_12442, M569_14740, M569_17215, M569_16600, M569_11252, M569_14508, M569_05532, M569_00148, M569_07984, M569_10869, M569_03202, M569_09413,
M569_09108, M569_15158, M569_16363, M569_07923, M569_01889, M569_12998, M569_07045, M569_05688, M569_06159, M569_15816, M569_17136, M569_13253, M569_03155, M569_17011, M569_09865, M569_03425, M569_17278, M569_10460, M569_02449, M569_01302, M569_05115, M569_02637, M569_07978, M569_11281, M569_00833,
M569_13608, M569_12384, M569_01652, M569_16342, M569_06338, M569_07013, M569_01814, M569_07534, M569_06191, M569_10879, M569_02318, M569_14122, M569_05885, M569_12347, M569_08092, M569_15779, M569_01675, M569_05756, M569_07049, M569_09136, M569_15335, M569_06655, M569_10871, M569_16459, M569_16156,
M569_07776, M569_12293, M569_10632, M569_11120, M569_10279, M569_09254, M569_08987, M569_01308, M569_09502, M569_10120, M569_17010, M569_04914, M569_04337, M569_03874, M569_06459, M569_15252, M569_02773, M569_06545, M569_06723, M569_08186, M569_08912, M569_08586, M569_12806, M569_13963, M569_02521,
M569_01118, M569_04754, M569_14337, M569_08173, M569_06601, M569_11503, M569_07309, M569_10710, M569_16534, M569_05633, M569_13466, M569_10113, M569_01743, M569_00718, M569_06725, M569_09500, M569_06582, M569_05810, M569_06524, M569_00238, M569_07161, M569_09679, M569_17099, M569_13904, M569_16039,
M569_10838, M569_16297, M569_04325, M569_12975, M569_01676, M569_03953, M569_17086, M569_07851, M569_15202, M569_01111, M569_13503, M569_16816, M569_08039, M569_09677, M569_09144, M569_07097, M569_09236, M569_05267, M569_12668, M569_03299, M569_11355, M569_13110, M569_02563, M569_04235, M569_14089,
M569_13782, M569_15414, M569_06982, M569_17661, M569_12025, M569_17077, M569_15425, M569_17020, M569_07144, M569_11476, M569_03840, M569_17306, M569_14622, M569_10991, M569_14077, M569_06150, M569_13215, M569_16876, M569_11101, M569_14191, M569_14637, M569_04388, M569_03387, M569_00774, M569_16111,
M569_07699, M569_03241, M569_09766, M569_16405, M569_10273, M569_13736, M569_13881, M569_05076, M569_14815, M569_13027, M569_01340, M569_12201, M569_03717, M569_08738, M569_10651, M569_06064, M569_06348, M569_10551, M569_01810, M569_01154, M569_17563, M569_10490, M569_11738, M569_09416, M569_09181,
M569_00420, M569_14854, M569_11976, M569_06859, M569_05530, M569_05199, M569_17322, M569_14328, M569_15655, M569_10545, M569_10960, M569_14262, M569_10520, M569_17654, M569_09757, M569_10004, M569_11029, M569_07693, M569_03906, M569_06962, M569_13366, M569_08778, M569_03970, M569_07420, M569_10724,
M569_12101, M569_10598, M569_09862, M569_10857, M569_13951, M569_06647, M569_10029, M569_11398, M569_07885, M569_09303, M569_16901, M569_04762, M569_10348, M569_04969, M569_15136, M569_11994, M569_07789, M569_14226, M569_02878, M569_01055, M569_12940, M569_07590, M569_14416, M569_13712, M569_01510,
M569_11884, M569_11488, M569_15525, M569_14008, M569_03123, M569_17613, M569_02514, M569_08540, M569_01920, M569_13339, M569_06284, M569_06867, M569_07437, M569_00137, M569_13116, M569_01532, M569_01300, M569_05064, M569_09202, M569_09924, M569_06608, M569_06631, M569_10761, M569_05287, M569_12572,
M569_14439, M569_11353, M569_17279, M569_14097, M569_04714, M569_09906, M569_06605, M569_13610, M569_10763, M569_14055, M569_09642, M569_05218, M569_04522, M569_05567, M569_07963, M569_14855, M569_17688, M569_01552, M569_01766, M569_01851, M569_00853, M569_09201, M569_05672, M569_09097, M569_14202,
M569_17511, M569_00212, M569_17142, M569_09599, M569_03497, M569_01993, M569_07639, M569_09718, M569_13280, M569_02674, M569_14832, M569_00352, M569_07989, M569_17313, M569_03793, M569_08562, M569_01959, M569_07740, M569_12169, M569_09939, M569_03327, M569_16772, M569_09730, M569_09410, M569_00731,
M569_10790, M569_01706, M569_06915, M569_07630, M569_00511, M569_16650, M569_11451, M569_04853, M569_01294, M569_15078, M569_14616, M569_02156, M569_07021, M569_07695, M569_08044, M569_07308, M569_08415, M569_03859, M569_16839, M569_13504, M569_08223, M569_08002, M569_11099, M569_04217, M569_00008,
M569_15974, M569_01149, M569_03748, M569_01542, M569_13217, M569_08330, M569_09702, M569_09015, M569_12635, M569_07506, M569_09568, M569_02460, M569_17340, M569_08446, M569_08828, M569_12987, M569_13819, M569_07066, M569_09205, M569_03655, M569_09887, M569_03336, M569_06156, M569_09719, M569_07836,
M569_01196, M569_06537, M569_13223, M569_01758, M569_12230, M569_17700, M569_00900, M569_02810, M569_00129, M569_11720, M569_01925, M569_14072, M569_11820, M569_02028, M569_15205, M569_15415, M569_15826, M569_17208, M569_16218, M569_17035, M569_05062, M569_10415, M569_08556, M569_09737, M569_15687,
M569_09291, M569_13616, M569_16843, M569_14988, M569_12272, M569_12529, M569_15518, M569_06128, M569_07386, M569_04188, M569_09994, M569_07468, M569_00931, M569_06532, M569_03891, M569_14348, M569_16724, M569_11351, M569_01324, M569_14808, M569_14997, M569_07995, M569_00105, M569_07084, M569_04111,
M569_05460, M569_06036, M569_15671, M569_08060, M569_16491, M569_09672, M569_17166, M569_14389, M569_08067, M569_07641, M569_12739, M569_11635, M569_11721, M569_13668, M569_03220, M569_15056, M569_08860, M569_07028, M569_04627, M569_16638, M569_15643, M569_16673, M569_01972, M569_06586, M569_13836,
M569_06086, M569_10393, M569_14137, M569_00625, M569_10982, M569_11515, M569_08191, M569_13196, M569_07443, M569_17255, M569_03947, M569_05085, M569_15242, M569_06536, M569_06788, M569_13393, M569_17623, M569_09265, M569_15448, M569_14223, M569_11319, M569_03005, M569_14460, M569_15493, M569_01736,
M569_13936, M569_16594, M569_05900, M569_07953, M569_11568, M569_01165, M569_09099, M569_06431, M569_06569, M569_13014, M569_08852, M569_07131, M569_09364, M569_17610, M569_04214, M569_12430, M569_16428, M569_02893, M569_00165, M569_09192, M569_03638, M569_08970, M569_11487, M569_09211, M569_04136,
M569_07962, M569_02149, M569_06046, M569_16760, M569_01735, M569_09418, M569_02211, M569_02819, M569_15317, M569_06957, M569_06333, M569_11639, M569_12031, M569_07043, M569_01672, M569_10668, M569_03178, M569_15775, M569_04176, M569_06794, M569_13725, M569_15592, M569_12907, M569_13361, M569_04704,
M569_13167, M569_02382, M569_00587, M569_15530, M569_10358, M569_07668, M569_16602, M569_07217, M569_10731, M569_02150, M569_15431, M569_11434, M569_04187, M569_00390, M569_01668, M569_03334, M569_01752, M569_13952, M569_09773, M569_09022, M569_04353, M569_11900, M569_15808, M569_16722, M569_16937,
M569_10919, M569_01730, M569_07871, M569_06895, M569_14297, M569_08933, M569_13547, M569_12450, M569_08470, M569_13702, M569_06436, M569_13185, M569_16254, M569_15164, M569_09944, M569_11512, M569_16792, M569_04274, M569_10550, M569_14004, M569_03695, M569_06114, M569_02067, M569_09881, M569_03946,
M569_11057, M569_15066, M569_14454, M569_01366, M569_04216, M569_17714, M569_04625, M569_14203, M569_02268, M569_12294, M569_11543, M569_17298, M569_00448, M569_16281, M569_15196, M569_05049, M569_11259, M569_10162, M569_03266, M569_09619, M569_14965, M569_15916, M569_06196, M569_05325, M569_14064,
M569_16624, M569_16403, M569_09139, M569_13446, M569_03977, M569_12637, M569_11238, M569_10114, M569_10274, M569_06936, M569_05262, M569_00905, M569_05004, M569_03093, M569_10680, M569_15538, M569_11848, M569_10590, M569_08559, M569_10821, M569_16055, M569_00397, M569_12927, M569_01108, M569_15581,
M569_16200, M569_12361, M569_03054, M569_11566, M569_01203, M569_13436, M569_05842, M569_15153, M569_08030, M569_17572, M569_10604, M569_00912, M569_05580, M569_14507, M569_03250, M569_07769, M569_12986, M569_06437, M569_14516, M569_16739, M569_03030, M569_06783, M569_10269, M569_15776, M569_05873,
M569_08485, M569_09741, M569_07696, M569_10290, M569_17221, M569_07521, M569_14148, M569_03854, M569_00344, M569_05882, M569_08103, M569_05835, M569_11426, M569_07219, M569_00767, M569_04406, M569_11640, M569_02291, M569_11125, M569_07077, M569_05596, M569_00607, M569_14490, M569_02413, M569_00298,
M569_10805, M569_13800, M569_00539, M569_15917, M569_06597, M569_11847, M569_06703, M569_11289, M569_02399, M569_04848, M569_02616, M569_02622, M569_00927, M569_03335, M569_11623, M569_13529, M569_17292, M569_12924, M569_17606, M569_14209, M569_09042, M569_06991, M569_12409, M569_10454, M569_09926,
M569_15880, M569_04593, M569_02243, M569_15504, M569_04076, M569_14822, M569_05951, M569_17363, M569_10344, M569_09644, M569_00267, M569_06493, M569_04796, M569_04765, M569_03055, M569_00705, M569_04801, M569_04380, M569_14701, M569_03431, M569_17199, M569_02649, M569_17123, M569_02304, M569_16192
